A KEGG organism pathway
Organism: Corynebacterium poyangense (Prokaryotes > Bacteria > Actinomycetota > Corynebacterium)
Projected from a reference pathway through KEGG orthologs, so not all of it need apply to this organism.

Reactions
  Daidzin => Daidzein. Daidzin + H2O <=> Daidzein + beta-D-Glucose (R13051, EC 3.2.1.21). Catalysed by beta-glucosidase: GP475_10090.
  Genistin => Genistein. Genistin + H2O <=> Genistein + beta-D-Glucose (R13052, EC 3.2.1.21). Catalysed by beta-glucosidase: GP475_10090.
  Isoquercitrin => Quercetin. Isoquercitrin + H2O <=> Quercetin + beta-D-Glucose (R13065, EC 3.2.1.21). Catalysed by beta-glucosidase: GP475_10090.
  Naringenin 7-O-beta-D-glucoside => Naringenin. Naringenin 7-O-beta-D-glucoside + H2O <=> Naringenin + beta-D-Glucose (R13081, EC 3.2.1.21). Catalysed by beta-glucosidase: GP475_10090.

This pathway is Degradation of flavonoids - Corynebacterium poyangense.
KEGG pathway cpoy00946
Class: Metabolism > Biosynthesis of other secondary metabolites
